A KEGG organism pathway
Organism: Bifidobacterium pseudolongum (Prokaryotes > Bacteria > Actinomycetota > Bifidobacterium)
Derived from the reference map by orthology, which does not show that the pathway is active here.

[Genes]
- AH67_02915: UDP-N-acetylmuramyl pentapeptide phosphotransferase [K02851; EC 2.7.8.33, 2.7.8.35]
- AH67_07540: hypothetical protein [K00640; EC 2.3.1.30]

This pathway is Exopolysaccharide biosynthesis - Bifidobacterium pseudolongum.
KEGG pathway bpsp00543
Class: Metabolism > Glycan biosynthesis and metabolism
